Chorismate biosynthesis in Reticulibacter mediterranei

Class: Metabolic intermediate biosynthesis. Proteins placed by automatic annotation (unreviewed entries).

Sub-pathway: chorismate from D-erythrose 4-phosphate and phosphoenolpyruvate
Step 2 of 7: 3-dehydroquinate synthase (EC 4.2.3.4). Genes: aroB_1 (KSF_017490, A0A8J3ILG1)
  7-phospho-2-dehydro-3-deoxy-D-arabino-heptonate = 3-dehydroquinate + phosphate [RHEA:21968]
Step 3 of 7: 3-dehydroquinate dehydratase (EC 4.2.1.10). Genes: aroQ (KSF_017480, A0A8J3IFS0)
  3-dehydroquinate = 3-dehydroshikimate + H2O [RHEA:21096]
Step 4 of 7: shikimate dehydrogenase (NADP(+)) (EC 1.1.1.25). Genes: aroE (KSF_045010, A0A8J3IL85)
  shikimate + NADP(+) = 3-dehydroshikimate + NADPH + H(+) [RHEA:17737]
Step 5 of 7: shikimate kinase (EC 2.7.1.71). Genes: aroK (KSF_010890, A0A8J3IK39)
  shikimate + ATP = 3-phosphoshikimate + ADP + H(+) [RHEA:13121]
Step 6 of 7: 3-phosphoshikimate 1-carboxyvinyltransferase (EC 2.5.1.19). Genes: aroA (KSF_055670, A0A8J3IH92)
  3-phosphoshikimate + phosphoenolpyruvate = 5-O-(1-carboxyvinyl)-3-phosphoshikimate + phosphate [RHEA:21256]
Step 7 of 7: chorismate synthase (EC 4.2.3.5). Genes: aroC (KSF_024210, A0A8J3IF13)
  5-O-(1-carboxyvinyl)-3-phosphoshikimate = chorismate + phosphate [RHEA:21020]
